ecModel_batch_curated (Yeast-Species-GEMs, ec_Zygosaccharomyces_rouxii_GEM): Reactions with no subsystem (part 16 of 18)
Organism: Zygosaccharomyces rouxii
3297 reactions and 568 genes.

2851. 1-phosphatidyl-1D-myo-inositol 4,5-bisphosphate (1-18:0, 2-16:1) transport, cell envelope-cytoplasm
   1-phosphatidyl-1D-myo-inositol 4,5-bisphosphate (1-18:0, 2-16:1) [cell envelope] => 1-phosphatidyl-1D-myo-inositol 4,5-bisphosphate (1-18:0, 2-16:1) [cytoplasm]

2852. 1-phosphatidyl-1D-myo-inositol 4,5-bisphosphate (1-18:0, 2-16:1) transport, cell envelope-cytoplasm (reversible)
   1-phosphatidyl-1D-myo-inositol 4,5-bisphosphate (1-18:0, 2-16:1) [cytoplasm] => 1-phosphatidyl-1D-myo-inositol 4,5-bisphosphate (1-18:0, 2-16:1) [cell envelope]

2853. 1-phosphatidyl-1D-myo-inositol 4,5-bisphosphate (1-18:0, 2-16:1) transport, cell envelope-ER membrane
   1-phosphatidyl-1D-myo-inositol 4,5-bisphosphate (1-18:0, 2-16:1) [cell envelope] => 1-phosphatidyl-1D-myo-inositol 4,5-bisphosphate (1-18:0, 2-16:1) [endoplasmic reticulum membrane]

2854. 1-phosphatidyl-1D-myo-inositol 4,5-bisphosphate (1-18:0, 2-16:1) transport, cell envelope-ER membrane (reversible)
   1-phosphatidyl-1D-myo-inositol 4,5-bisphosphate (1-18:0, 2-16:1) [endoplasmic reticulum membrane] => 1-phosphatidyl-1D-myo-inositol 4,5-bisphosphate (1-18:0, 2-16:1) [cell envelope]

2855. 1-phosphatidyl-1D-myo-inositol 4,5-bisphosphate (1-18:0, 2-16:1) transport, nucleus-cytoplasm (reversible)
   1-phosphatidyl-1D-myo-inositol 4,5-bisphosphate (1-18:0, 2-16:1) [cytoplasm] => 1-phosphatidyl-1D-myo-inositol 4,5-bisphosphate (1-18:0, 2-16:1) [nucleus]

2856. 1-phosphatidyl-1D-myo-inositol 4,5-bisphosphate (1-18:0, 2-16:1) transport, nucleus-cytoplasm
   1-phosphatidyl-1D-myo-inositol 4,5-bisphosphate (1-18:0, 2-16:1) [nucleus] => 1-phosphatidyl-1D-myo-inositol 4,5-bisphosphate (1-18:0, 2-16:1) [cytoplasm]

2857. 1-phosphatidyl-1D-myo-inositol 4,5-bisphosphate (1-18:1, 2-16:1) transport, cell envelope-cytoplasm
   1-phosphatidyl-1D-myo-inositol 4,5-bisphosphate (1-18:1, 2-16:1) [cell envelope] => 1-phosphatidyl-1D-myo-inositol 4,5-bisphosphate (1-18:1, 2-16:1) [cytoplasm]

2858. 1-phosphatidyl-1D-myo-inositol 4,5-bisphosphate (1-18:1, 2-16:1) transport, cell envelope-cytoplasm (reversible)
   1-phosphatidyl-1D-myo-inositol 4,5-bisphosphate (1-18:1, 2-16:1) [cytoplasm] => 1-phosphatidyl-1D-myo-inositol 4,5-bisphosphate (1-18:1, 2-16:1) [cell envelope]

2859. 1-phosphatidyl-1D-myo-inositol 4,5-bisphosphate (1-18:1, 2-16:1) transport, cell envelope-ER membrane
   1-phosphatidyl-1D-myo-inositol 4,5-bisphosphate (1-18:1, 2-16:1) [cell envelope] => 1-phosphatidyl-1D-myo-inositol 4,5-bisphosphate (1-18:1, 2-16:1) [endoplasmic reticulum membrane]

2860. 1-phosphatidyl-1D-myo-inositol 4,5-bisphosphate (1-18:1, 2-16:1) transport, cell envelope-ER membrane (reversible)
   1-phosphatidyl-1D-myo-inositol 4,5-bisphosphate (1-18:1, 2-16:1) [endoplasmic reticulum membrane] => 1-phosphatidyl-1D-myo-inositol 4,5-bisphosphate (1-18:1, 2-16:1) [cell envelope]

2861. 1-phosphatidyl-1D-myo-inositol 4,5-bisphosphate (1-18:1, 2-16:1) transport, nucleus-cytoplasm (reversible)
   1-phosphatidyl-1D-myo-inositol 4,5-bisphosphate (1-18:1, 2-16:1) [cytoplasm] => 1-phosphatidyl-1D-myo-inositol 4,5-bisphosphate (1-18:1, 2-16:1) [nucleus]

2862. 1-phosphatidyl-1D-myo-inositol 4,5-bisphosphate (1-18:1, 2-16:1) transport, nucleus-cytoplasm
   1-phosphatidyl-1D-myo-inositol 4,5-bisphosphate (1-18:1, 2-16:1) [nucleus] => 1-phosphatidyl-1D-myo-inositol 4,5-bisphosphate (1-18:1, 2-16:1) [cytoplasm]

2863. 1-phosphatidyl-1D-myo-inositol 4,5-bisphosphate (1-16:0, 2-18:1) transport, cell envelope-cytoplasm
   1-phosphatidyl-1D-myo-inositol 4,5-bisphosphate (1-16:0, 2-18:1) [cell envelope] => 1-phosphatidyl-1D-myo-inositol 4,5-bisphosphate (1-16:0, 2-18:1) [cytoplasm]

2864. 1-phosphatidyl-1D-myo-inositol 4,5-bisphosphate (1-16:0, 2-18:1) transport, cell envelope-cytoplasm (reversible)
   1-phosphatidyl-1D-myo-inositol 4,5-bisphosphate (1-16:0, 2-18:1) [cytoplasm] => 1-phosphatidyl-1D-myo-inositol 4,5-bisphosphate (1-16:0, 2-18:1) [cell envelope]

2865. 1-phosphatidyl-1D-myo-inositol 4,5-bisphosphate (1-16:0, 2-18:1) transport, cell envelope-ER membrane
   1-phosphatidyl-1D-myo-inositol 4,5-bisphosphate (1-16:0, 2-18:1) [cell envelope] => 1-phosphatidyl-1D-myo-inositol 4,5-bisphosphate (1-16:0, 2-18:1) [endoplasmic reticulum membrane]

2866. 1-phosphatidyl-1D-myo-inositol 4,5-bisphosphate (1-16:0, 2-18:1) transport, cell envelope-ER membrane (reversible)
   1-phosphatidyl-1D-myo-inositol 4,5-bisphosphate (1-16:0, 2-18:1) [endoplasmic reticulum membrane] => 1-phosphatidyl-1D-myo-inositol 4,5-bisphosphate (1-16:0, 2-18:1) [cell envelope]

2867. 1-phosphatidyl-1D-myo-inositol 4,5-bisphosphate (1-16:0, 2-18:1) transport, nucleus-cytoplasm (reversible)
   1-phosphatidyl-1D-myo-inositol 4,5-bisphosphate (1-16:0, 2-18:1) [cytoplasm] => 1-phosphatidyl-1D-myo-inositol 4,5-bisphosphate (1-16:0, 2-18:1) [nucleus]

2868. 1-phosphatidyl-1D-myo-inositol 4,5-bisphosphate (1-16:0, 2-18:1) transport, nucleus-cytoplasm
   1-phosphatidyl-1D-myo-inositol 4,5-bisphosphate (1-16:0, 2-18:1) [nucleus] => 1-phosphatidyl-1D-myo-inositol 4,5-bisphosphate (1-16:0, 2-18:1) [cytoplasm]

2869. 1-phosphatidyl-1D-myo-inositol 4,5-bisphosphate (1-16:1, 2-18:1) transport, cell envelope-cytoplasm
   1-phosphatidyl-1D-myo-inositol 4,5-bisphosphate (1-16:1, 2-18:1) [cell envelope] => 1-phosphatidyl-1D-myo-inositol 4,5-bisphosphate (1-16:1, 2-18:1) [cytoplasm]

2870. 1-phosphatidyl-1D-myo-inositol 4,5-bisphosphate (1-16:1, 2-18:1) transport, cell envelope-cytoplasm (reversible)
   1-phosphatidyl-1D-myo-inositol 4,5-bisphosphate (1-16:1, 2-18:1) [cytoplasm] => 1-phosphatidyl-1D-myo-inositol 4,5-bisphosphate (1-16:1, 2-18:1) [cell envelope]

2871. 1-phosphatidyl-1D-myo-inositol 4,5-bisphosphate (1-16:1, 2-18:1) transport, cell envelope-ER membrane
   1-phosphatidyl-1D-myo-inositol 4,5-bisphosphate (1-16:1, 2-18:1) [cell envelope] => 1-phosphatidyl-1D-myo-inositol 4,5-bisphosphate (1-16:1, 2-18:1) [endoplasmic reticulum membrane]

2872. 1-phosphatidyl-1D-myo-inositol 4,5-bisphosphate (1-16:1, 2-18:1) transport, cell envelope-ER membrane (reversible)
   1-phosphatidyl-1D-myo-inositol 4,5-bisphosphate (1-16:1, 2-18:1) [endoplasmic reticulum membrane] => 1-phosphatidyl-1D-myo-inositol 4,5-bisphosphate (1-16:1, 2-18:1) [cell envelope]

2873. 1-phosphatidyl-1D-myo-inositol 4,5-bisphosphate (1-16:1, 2-18:1) transport, nucleus-cytoplasm (reversible)
   1-phosphatidyl-1D-myo-inositol 4,5-bisphosphate (1-16:1, 2-18:1) [cytoplasm] => 1-phosphatidyl-1D-myo-inositol 4,5-bisphosphate (1-16:1, 2-18:1) [nucleus]

2874. 1-phosphatidyl-1D-myo-inositol 4,5-bisphosphate (1-16:1, 2-18:1) transport, nucleus-cytoplasm
   1-phosphatidyl-1D-myo-inositol 4,5-bisphosphate (1-16:1, 2-18:1) [nucleus] => 1-phosphatidyl-1D-myo-inositol 4,5-bisphosphate (1-16:1, 2-18:1) [cytoplasm]

2875. 1-phosphatidyl-1D-myo-inositol 4,5-bisphosphate (1-18:0, 2-18:1) transport, cell envelope-cytoplasm
   1-phosphatidyl-1D-myo-inositol 4,5-bisphosphate (1-18:0, 2-18:1) [cell envelope] => 1-phosphatidyl-1D-myo-inositol 4,5-bisphosphate (1-18:0, 2-18:1) [cytoplasm]

2876. 1-phosphatidyl-1D-myo-inositol 4,5-bisphosphate (1-18:0, 2-18:1) transport, cell envelope-cytoplasm (reversible)
   1-phosphatidyl-1D-myo-inositol 4,5-bisphosphate (1-18:0, 2-18:1) [cytoplasm] => 1-phosphatidyl-1D-myo-inositol 4,5-bisphosphate (1-18:0, 2-18:1) [cell envelope]

2877. 1-phosphatidyl-1D-myo-inositol 4,5-bisphosphate (1-18:0, 2-18:1) transport, cell envelope-ER membrane
   1-phosphatidyl-1D-myo-inositol 4,5-bisphosphate (1-18:0, 2-18:1) [cell envelope] => 1-phosphatidyl-1D-myo-inositol 4,5-bisphosphate (1-18:0, 2-18:1) [endoplasmic reticulum membrane]

2878. 1-phosphatidyl-1D-myo-inositol 4,5-bisphosphate (1-18:0, 2-18:1) transport, cell envelope-ER membrane (reversible)
   1-phosphatidyl-1D-myo-inositol 4,5-bisphosphate (1-18:0, 2-18:1) [endoplasmic reticulum membrane] => 1-phosphatidyl-1D-myo-inositol 4,5-bisphosphate (1-18:0, 2-18:1) [cell envelope]

2879. 1-phosphatidyl-1D-myo-inositol 4,5-bisphosphate (1-18:0, 2-18:1) transport, nucleus-cytoplasm (reversible)
   1-phosphatidyl-1D-myo-inositol 4,5-bisphosphate (1-18:0, 2-18:1) [cytoplasm] => 1-phosphatidyl-1D-myo-inositol 4,5-bisphosphate (1-18:0, 2-18:1) [nucleus]

2880. 1-phosphatidyl-1D-myo-inositol 4,5-bisphosphate (1-18:0, 2-18:1) transport, nucleus-cytoplasm
   1-phosphatidyl-1D-myo-inositol 4,5-bisphosphate (1-18:0, 2-18:1) [nucleus] => 1-phosphatidyl-1D-myo-inositol 4,5-bisphosphate (1-18:0, 2-18:1) [cytoplasm]

2881. 1-phosphatidyl-1D-myo-inositol 4,5-bisphosphate (1-18:1, 2-18:1) transport, cell envelope-cytoplasm
   1-phosphatidyl-1D-myo-inositol 4,5-bisphosphate (1-18:1, 2-18:1) [cell envelope] => 1-phosphatidyl-1D-myo-inositol 4,5-bisphosphate (1-18:1, 2-18:1) [cytoplasm]

2882. 1-phosphatidyl-1D-myo-inositol 4,5-bisphosphate (1-18:1, 2-18:1) transport, cell envelope-cytoplasm (reversible)
   1-phosphatidyl-1D-myo-inositol 4,5-bisphosphate (1-18:1, 2-18:1) [cytoplasm] => 1-phosphatidyl-1D-myo-inositol 4,5-bisphosphate (1-18:1, 2-18:1) [cell envelope]

2883. 1-phosphatidyl-1D-myo-inositol 4,5-bisphosphate (1-18:1, 2-18:1) transport, cell envelope-ER membrane
   1-phosphatidyl-1D-myo-inositol 4,5-bisphosphate (1-18:1, 2-18:1) [cell envelope] => 1-phosphatidyl-1D-myo-inositol 4,5-bisphosphate (1-18:1, 2-18:1) [endoplasmic reticulum membrane]

2884. 1-phosphatidyl-1D-myo-inositol 4,5-bisphosphate (1-18:1, 2-18:1) transport, cell envelope-ER membrane (reversible)
   1-phosphatidyl-1D-myo-inositol 4,5-bisphosphate (1-18:1, 2-18:1) [endoplasmic reticulum membrane] => 1-phosphatidyl-1D-myo-inositol 4,5-bisphosphate (1-18:1, 2-18:1) [cell envelope]

2885. 1-phosphatidyl-1D-myo-inositol 4,5-bisphosphate (1-18:1, 2-18:1) transport, nucleus-cytoplasm (reversible)
   1-phosphatidyl-1D-myo-inositol 4,5-bisphosphate (1-18:1, 2-18:1) [cytoplasm] => 1-phosphatidyl-1D-myo-inositol 4,5-bisphosphate (1-18:1, 2-18:1) [nucleus]

2886. 1-phosphatidyl-1D-myo-inositol 4,5-bisphosphate (1-18:1, 2-18:1) transport, nucleus-cytoplasm
   1-phosphatidyl-1D-myo-inositol 4,5-bisphosphate (1-18:1, 2-18:1) [nucleus] => 1-phosphatidyl-1D-myo-inositol 4,5-bisphosphate (1-18:1, 2-18:1) [cytoplasm]

2887. 1-phosphatidyl-1D-myo-inositol 4-phosphate (1-16:0, 2-16:1) transport, cell envelope-cytoplasm
   1-phosphatidyl-1D-myo-inositol 4-phosphate (1-16:0, 2-16:1) [cell envelope] => 1-phosphatidyl-1D-myo-inositol 4-phosphate (1-16:0, 2-16:1) [cytoplasm]

2888. 1-phosphatidyl-1D-myo-inositol 4-phosphate (1-16:0, 2-16:1) transport, cell envelope-cytoplasm (reversible)
   1-phosphatidyl-1D-myo-inositol 4-phosphate (1-16:0, 2-16:1) [cytoplasm] => 1-phosphatidyl-1D-myo-inositol 4-phosphate (1-16:0, 2-16:1) [cell envelope]

2889. 1-phosphatidyl-1D-myo-inositol 4-phosphate (1-16:0, 2-16:1) transport, cell envelope-ER membrane
   1-phosphatidyl-1D-myo-inositol 4-phosphate (1-16:0, 2-16:1) [cell envelope] => 1-phosphatidyl-1D-myo-inositol 4-phosphate (1-16:0, 2-16:1) [endoplasmic reticulum membrane]

2890. 1-phosphatidyl-1D-myo-inositol 4-phosphate (1-16:0, 2-16:1) transport, cell envelope-ER membrane (reversible)
   1-phosphatidyl-1D-myo-inositol 4-phosphate (1-16:0, 2-16:1) [endoplasmic reticulum membrane] => 1-phosphatidyl-1D-myo-inositol 4-phosphate (1-16:0, 2-16:1) [cell envelope]

2891. 1-phosphatidyl-1D-myo-inositol 4-phosphate (1-16:1, 2-16:1) transport, cell envelope-cytoplasm
   1-phosphatidyl-1D-myo-inositol 4-phosphate (1-16:1, 2-16:1) [cell envelope] => 1-phosphatidyl-1D-myo-inositol 4-phosphate (1-16:1, 2-16:1) [cytoplasm]

2892. 1-phosphatidyl-1D-myo-inositol 4-phosphate (1-16:1, 2-16:1) transport, cell envelope-cytoplasm (reversible)
   1-phosphatidyl-1D-myo-inositol 4-phosphate (1-16:1, 2-16:1) [cytoplasm] => 1-phosphatidyl-1D-myo-inositol 4-phosphate (1-16:1, 2-16:1) [cell envelope]

2893. 1-phosphatidyl-1D-myo-inositol 4-phosphate (1-16:1, 2-16:1) transport, cell envelope-ER membrane
   1-phosphatidyl-1D-myo-inositol 4-phosphate (1-16:1, 2-16:1) [cell envelope] => 1-phosphatidyl-1D-myo-inositol 4-phosphate (1-16:1, 2-16:1) [endoplasmic reticulum membrane]

2894. 1-phosphatidyl-1D-myo-inositol 4-phosphate (1-16:1, 2-16:1) transport, cell envelope-ER membrane (reversible)
   1-phosphatidyl-1D-myo-inositol 4-phosphate (1-16:1, 2-16:1) [endoplasmic reticulum membrane] => 1-phosphatidyl-1D-myo-inositol 4-phosphate (1-16:1, 2-16:1) [cell envelope]

2895. 1-phosphatidyl-1D-myo-inositol 4-phosphate (1-18:0, 2-16:1) transport, cell envelope-cytoplasm
   1-phosphatidyl-1D-myo-inositol 4-phosphate (1-18:0, 2-16:1) [cell envelope] => 1-phosphatidyl-1D-myo-inositol 4-phosphate (1-18:0, 2-16:1) [cytoplasm]

2896. 1-phosphatidyl-1D-myo-inositol 4-phosphate (1-18:0, 2-16:1) transport, cell envelope-cytoplasm (reversible)
   1-phosphatidyl-1D-myo-inositol 4-phosphate (1-18:0, 2-16:1) [cytoplasm] => 1-phosphatidyl-1D-myo-inositol 4-phosphate (1-18:0, 2-16:1) [cell envelope]

2897. 1-phosphatidyl-1D-myo-inositol 4-phosphate (1-18:0, 2-16:1) transport, cell envelope-ER membrane
   1-phosphatidyl-1D-myo-inositol 4-phosphate (1-18:0, 2-16:1) [cell envelope] => 1-phosphatidyl-1D-myo-inositol 4-phosphate (1-18:0, 2-16:1) [endoplasmic reticulum membrane]

2898. 1-phosphatidyl-1D-myo-inositol 4-phosphate (1-18:0, 2-16:1) transport, cell envelope-ER membrane (reversible)
   1-phosphatidyl-1D-myo-inositol 4-phosphate (1-18:0, 2-16:1) [endoplasmic reticulum membrane] => 1-phosphatidyl-1D-myo-inositol 4-phosphate (1-18:0, 2-16:1) [cell envelope]

2899. 1-phosphatidyl-1D-myo-inositol 4-phosphate (1-18:1, 2-16:1) transport, cell envelope-cytoplasm
   1-phosphatidyl-1D-myo-inositol 4-phosphate (1-18:1, 2-16:1) [cell envelope] => 1-phosphatidyl-1D-myo-inositol 4-phosphate (1-18:1, 2-16:1) [cytoplasm]

2900. 1-phosphatidyl-1D-myo-inositol 4-phosphate (1-18:1, 2-16:1) transport, cell envelope-cytoplasm (reversible)
   1-phosphatidyl-1D-myo-inositol 4-phosphate (1-18:1, 2-16:1) [cytoplasm] => 1-phosphatidyl-1D-myo-inositol 4-phosphate (1-18:1, 2-16:1) [cell envelope]

2901. 1-phosphatidyl-1D-myo-inositol 4-phosphate (1-18:1, 2-16:1) transport, cell envelope-ER membrane
   1-phosphatidyl-1D-myo-inositol 4-phosphate (1-18:1, 2-16:1) [cell envelope] => 1-phosphatidyl-1D-myo-inositol 4-phosphate (1-18:1, 2-16:1) [endoplasmic reticulum membrane]

2902. 1-phosphatidyl-1D-myo-inositol 4-phosphate (1-18:1, 2-16:1) transport, cell envelope-ER membrane (reversible)
   1-phosphatidyl-1D-myo-inositol 4-phosphate (1-18:1, 2-16:1) [endoplasmic reticulum membrane] => 1-phosphatidyl-1D-myo-inositol 4-phosphate (1-18:1, 2-16:1) [cell envelope]

2903. 1-phosphatidyl-1D-myo-inositol 4-phosphate (1-16:0, 2-18:1) transport, cell envelope-cytoplasm
   1-phosphatidyl-1D-myo-inositol 4-phosphate (1-16:0, 2-18:1) [cell envelope] => 1-phosphatidyl-1D-myo-inositol 4-phosphate (1-16:0, 2-18:1) [cytoplasm]

2904. 1-phosphatidyl-1D-myo-inositol 4-phosphate (1-16:0, 2-18:1) transport, cell envelope-cytoplasm (reversible)
   1-phosphatidyl-1D-myo-inositol 4-phosphate (1-16:0, 2-18:1) [cytoplasm] => 1-phosphatidyl-1D-myo-inositol 4-phosphate (1-16:0, 2-18:1) [cell envelope]

2905. 1-phosphatidyl-1D-myo-inositol 4-phosphate (1-16:0, 2-18:1) transport, cell envelope-ER membrane
   1-phosphatidyl-1D-myo-inositol 4-phosphate (1-16:0, 2-18:1) [cell envelope] => 1-phosphatidyl-1D-myo-inositol 4-phosphate (1-16:0, 2-18:1) [endoplasmic reticulum membrane]

2906. 1-phosphatidyl-1D-myo-inositol 4-phosphate (1-16:0, 2-18:1) transport, cell envelope-ER membrane (reversible)
   1-phosphatidyl-1D-myo-inositol 4-phosphate (1-16:0, 2-18:1) [endoplasmic reticulum membrane] => 1-phosphatidyl-1D-myo-inositol 4-phosphate (1-16:0, 2-18:1) [cell envelope]

2907. 1-phosphatidyl-1D-myo-inositol 4-phosphate (1-16:1, 2-18:1) transport, cell envelope-cytoplasm
   1-phosphatidyl-1D-myo-inositol 4-phosphate (1-16:1, 2-18:1) [cell envelope] => 1-phosphatidyl-1D-myo-inositol 4-phosphate (1-16:1, 2-18:1) [cytoplasm]

2908. 1-phosphatidyl-1D-myo-inositol 4-phosphate (1-16:1, 2-18:1) transport, cell envelope-cytoplasm (reversible)
   1-phosphatidyl-1D-myo-inositol 4-phosphate (1-16:1, 2-18:1) [cytoplasm] => 1-phosphatidyl-1D-myo-inositol 4-phosphate (1-16:1, 2-18:1) [cell envelope]

2909. 1-phosphatidyl-1D-myo-inositol 4-phosphate (1-16:1, 2-18:1) transport, cell envelope-ER membrane
   1-phosphatidyl-1D-myo-inositol 4-phosphate (1-16:1, 2-18:1) [cell envelope] => 1-phosphatidyl-1D-myo-inositol 4-phosphate (1-16:1, 2-18:1) [endoplasmic reticulum membrane]

2910. 1-phosphatidyl-1D-myo-inositol 4-phosphate (1-16:1, 2-18:1) transport, cell envelope-ER membrane (reversible)
   1-phosphatidyl-1D-myo-inositol 4-phosphate (1-16:1, 2-18:1) [endoplasmic reticulum membrane] => 1-phosphatidyl-1D-myo-inositol 4-phosphate (1-16:1, 2-18:1) [cell envelope]

2911. 1-phosphatidyl-1D-myo-inositol 4-phosphate (1-18:0, 2-18:1) transport, cell envelope-cytoplasm
   1-phosphatidyl-1D-myo-inositol 4-phosphate (1-18:0, 2-18:1) [cell envelope] => 1-phosphatidyl-1D-myo-inositol 4-phosphate (1-18:0, 2-18:1) [cytoplasm]

2912. 1-phosphatidyl-1D-myo-inositol 4-phosphate (1-18:0, 2-18:1) transport, cell envelope-cytoplasm (reversible)
   1-phosphatidyl-1D-myo-inositol 4-phosphate (1-18:0, 2-18:1) [cytoplasm] => 1-phosphatidyl-1D-myo-inositol 4-phosphate (1-18:0, 2-18:1) [cell envelope]

2913. 1-phosphatidyl-1D-myo-inositol 4-phosphate (1-18:0, 2-18:1) transport, cell envelope-ER membrane
   1-phosphatidyl-1D-myo-inositol 4-phosphate (1-18:0, 2-18:1) [cell envelope] => 1-phosphatidyl-1D-myo-inositol 4-phosphate (1-18:0, 2-18:1) [endoplasmic reticulum membrane]

2914. 1-phosphatidyl-1D-myo-inositol 4-phosphate (1-18:0, 2-18:1) transport, cell envelope-ER membrane (reversible)
   1-phosphatidyl-1D-myo-inositol 4-phosphate (1-18:0, 2-18:1) [endoplasmic reticulum membrane] => 1-phosphatidyl-1D-myo-inositol 4-phosphate (1-18:0, 2-18:1) [cell envelope]

2915. 1-phosphatidyl-1D-myo-inositol 4-phosphate (1-18:1, 2-18:1) transport, cell envelope-cytoplasm
   1-phosphatidyl-1D-myo-inositol 4-phosphate (1-18:1, 2-18:1) [cell envelope] => 1-phosphatidyl-1D-myo-inositol 4-phosphate (1-18:1, 2-18:1) [cytoplasm]

2916. 1-phosphatidyl-1D-myo-inositol 4-phosphate (1-18:1, 2-18:1) transport, cell envelope-cytoplasm (reversible)
   1-phosphatidyl-1D-myo-inositol 4-phosphate (1-18:1, 2-18:1) [cytoplasm] => 1-phosphatidyl-1D-myo-inositol 4-phosphate (1-18:1, 2-18:1) [cell envelope]

2917. 1-phosphatidyl-1D-myo-inositol 4-phosphate (1-18:1, 2-18:1) transport, cell envelope-ER membrane
   1-phosphatidyl-1D-myo-inositol 4-phosphate (1-18:1, 2-18:1) [cell envelope] => 1-phosphatidyl-1D-myo-inositol 4-phosphate (1-18:1, 2-18:1) [endoplasmic reticulum membrane]

2918. 1-phosphatidyl-1D-myo-inositol 4-phosphate (1-18:1, 2-18:1) transport, cell envelope-ER membrane (reversible)
   1-phosphatidyl-1D-myo-inositol 4-phosphate (1-18:1, 2-18:1) [endoplasmic reticulum membrane] => 1-phosphatidyl-1D-myo-inositol 4-phosphate (1-18:1, 2-18:1) [cell envelope]

2919. 1-phosphatidyl-1D-myo-inositol 3,5-bisphosphate (1-16:0, 2-16:1) transport, vacuolar membrane-cytoplasm
   1-phosphatidyl-1D-myo-inositol 3,5-bisphosphate (1-16:0, 2-16:1) [vacuolar membrane] => 1-phosphatidyl-1D-myo-inositol 3,5-bisphosphate (1-16:0, 2-16:1) [cytoplasm]

2920. 1-phosphatidyl-1D-myo-inositol 3,5-bisphosphate (1-16:0, 2-16:1) transport, vacuolar membrane-cytoplasm (reversible)
   1-phosphatidyl-1D-myo-inositol 3,5-bisphosphate (1-16:0, 2-16:1) [cytoplasm] => 1-phosphatidyl-1D-myo-inositol 3,5-bisphosphate (1-16:0, 2-16:1) [vacuolar membrane]

2921. 1-phosphatidyl-1D-myo-inositol 3,5-bisphosphate (1-16:0, 2-16:1) transport, vacuolar membrane-cell envelope
   1-phosphatidyl-1D-myo-inositol 3,5-bisphosphate (1-16:0, 2-16:1) [vacuolar membrane] => 1-phosphatidyl-1D-myo-inositol 3,5-bisphosphate (1-16:0, 2-16:1) [cell envelope]

2922. 1-phosphatidyl-1D-myo-inositol 3,5-bisphosphate (1-16:0, 2-16:1) transport, vacuolar membrane-cell envelope (reversible)
   1-phosphatidyl-1D-myo-inositol 3,5-bisphosphate (1-16:0, 2-16:1) [cell envelope] => 1-phosphatidyl-1D-myo-inositol 3,5-bisphosphate (1-16:0, 2-16:1) [vacuolar membrane]

2923. 1-phosphatidyl-1D-myo-inositol 3,5-bisphosphate (1-16:1, 2-16:1) transport, vacuolar membrane-cytoplasm
   1-phosphatidyl-1D-myo-inositol 3,5-bisphosphate (1-16:1, 2-16:1) [vacuolar membrane] => 1-phosphatidyl-1D-myo-inositol 3,5-bisphosphate (1-16:1, 2-16:1) [cytoplasm]

2924. 1-phosphatidyl-1D-myo-inositol 3,5-bisphosphate (1-16:1, 2-16:1) transport, vacuolar membrane-cytoplasm (reversible)
   1-phosphatidyl-1D-myo-inositol 3,5-bisphosphate (1-16:1, 2-16:1) [cytoplasm] => 1-phosphatidyl-1D-myo-inositol 3,5-bisphosphate (1-16:1, 2-16:1) [vacuolar membrane]

2925. 1-phosphatidyl-1D-myo-inositol 3,5-bisphosphate (1-16:1, 2-16:1) transport, vacuolar membrane-cell envelope
   1-phosphatidyl-1D-myo-inositol 3,5-bisphosphate (1-16:1, 2-16:1) [vacuolar membrane] => 1-phosphatidyl-1D-myo-inositol 3,5-bisphosphate (1-16:1, 2-16:1) [cell envelope]

2926. 1-phosphatidyl-1D-myo-inositol 3,5-bisphosphate (1-16:1, 2-16:1) transport, vacuolar membrane-cell envelope (reversible)
   1-phosphatidyl-1D-myo-inositol 3,5-bisphosphate (1-16:1, 2-16:1) [cell envelope] => 1-phosphatidyl-1D-myo-inositol 3,5-bisphosphate (1-16:1, 2-16:1) [vacuolar membrane]

2927. 1-phosphatidyl-1D-myo-inositol 3,5-bisphosphate (1-18:0, 2-16:1) transport, vacuolar membrane-cytoplasm
   1-phosphatidyl-1D-myo-inositol 3,5-bisphosphate (1-18:0, 2-16:1) [vacuolar membrane] => 1-phosphatidyl-1D-myo-inositol 3,5-bisphosphate (1-18:0, 2-16:1) [cytoplasm]

2928. 1-phosphatidyl-1D-myo-inositol 3,5-bisphosphate (1-18:0, 2-16:1) transport, vacuolar membrane-cytoplasm (reversible)
   1-phosphatidyl-1D-myo-inositol 3,5-bisphosphate (1-18:0, 2-16:1) [cytoplasm] => 1-phosphatidyl-1D-myo-inositol 3,5-bisphosphate (1-18:0, 2-16:1) [vacuolar membrane]

2929. 1-phosphatidyl-1D-myo-inositol 3,5-bisphosphate (1-18:0, 2-16:1) transport, vacuolar membrane-cell envelope
   1-phosphatidyl-1D-myo-inositol 3,5-bisphosphate (1-18:0, 2-16:1) [vacuolar membrane] => 1-phosphatidyl-1D-myo-inositol 3,5-bisphosphate (1-18:0, 2-16:1) [cell envelope]

2930. 1-phosphatidyl-1D-myo-inositol 3,5-bisphosphate (1-18:0, 2-16:1) transport, vacuolar membrane-cell envelope (reversible)
   1-phosphatidyl-1D-myo-inositol 3,5-bisphosphate (1-18:0, 2-16:1) [cell envelope] => 1-phosphatidyl-1D-myo-inositol 3,5-bisphosphate (1-18:0, 2-16:1) [vacuolar membrane]

2931. 1-phosphatidyl-1D-myo-inositol 3,5-bisphosphate (1-18:1, 2-16:1) transport, vacuolar membrane-cytoplasm
   1-phosphatidyl-1D-myo-inositol 3,5-bisphosphate (1-18:1, 2-16:1) [vacuolar membrane] => 1-phosphatidyl-1D-myo-inositol 3,5-bisphosphate (1-18:1, 2-16:1) [cytoplasm]

2932. 1-phosphatidyl-1D-myo-inositol 3,5-bisphosphate (1-18:1, 2-16:1) transport, vacuolar membrane-cytoplasm (reversible)
   1-phosphatidyl-1D-myo-inositol 3,5-bisphosphate (1-18:1, 2-16:1) [cytoplasm] => 1-phosphatidyl-1D-myo-inositol 3,5-bisphosphate (1-18:1, 2-16:1) [vacuolar membrane]

2933. 1-phosphatidyl-1D-myo-inositol 3,5-bisphosphate (1-18:1, 2-16:1) transport, vacuolar membrane-cell envelope
   1-phosphatidyl-1D-myo-inositol 3,5-bisphosphate (1-18:1, 2-16:1) [vacuolar membrane] => 1-phosphatidyl-1D-myo-inositol 3,5-bisphosphate (1-18:1, 2-16:1) [cell envelope]

2934. 1-phosphatidyl-1D-myo-inositol 3,5-bisphosphate (1-18:1, 2-16:1) transport, vacuolar membrane-cell envelope (reversible)
   1-phosphatidyl-1D-myo-inositol 3,5-bisphosphate (1-18:1, 2-16:1) [cell envelope] => 1-phosphatidyl-1D-myo-inositol 3,5-bisphosphate (1-18:1, 2-16:1) [vacuolar membrane]

2935. 1-phosphatidyl-1D-myo-inositol 3,5-bisphosphate (1-16:0, 2-18:1) transport, vacuolar membrane-cytoplasm
   1-phosphatidyl-1D-myo-inositol 3,5-bisphosphate (1-16:0, 2-18:1) [vacuolar membrane] => 1-phosphatidyl-1D-myo-inositol 3,5-bisphosphate (1-16:0, 2-18:1) [cytoplasm]

2936. 1-phosphatidyl-1D-myo-inositol 3,5-bisphosphate (1-16:0, 2-18:1) transport, vacuolar membrane-cytoplasm (reversible)
   1-phosphatidyl-1D-myo-inositol 3,5-bisphosphate (1-16:0, 2-18:1) [cytoplasm] => 1-phosphatidyl-1D-myo-inositol 3,5-bisphosphate (1-16:0, 2-18:1) [vacuolar membrane]

2937. 1-phosphatidyl-1D-myo-inositol 3,5-bisphosphate (1-16:0, 2-18:1) transport, vacuolar membrane-cell envelope
   1-phosphatidyl-1D-myo-inositol 3,5-bisphosphate (1-16:0, 2-18:1) [vacuolar membrane] => 1-phosphatidyl-1D-myo-inositol 3,5-bisphosphate (1-16:0, 2-18:1) [cell envelope]

2938. 1-phosphatidyl-1D-myo-inositol 3,5-bisphosphate (1-16:0, 2-18:1) transport, vacuolar membrane-cell envelope (reversible)
   1-phosphatidyl-1D-myo-inositol 3,5-bisphosphate (1-16:0, 2-18:1) [cell envelope] => 1-phosphatidyl-1D-myo-inositol 3,5-bisphosphate (1-16:0, 2-18:1) [vacuolar membrane]

2939. 1-phosphatidyl-1D-myo-inositol 3,5-bisphosphate (1-16:1, 2-18:1) transport, vacuolar membrane-cytoplasm
   1-phosphatidyl-1D-myo-inositol 3,5-bisphosphate (1-16:1, 2-18:1) [vacuolar membrane] => 1-phosphatidyl-1D-myo-inositol 3,5-bisphosphate (1-16:1, 2-18:1) [cytoplasm]

2940. 1-phosphatidyl-1D-myo-inositol 3,5-bisphosphate (1-16:1, 2-18:1) transport, vacuolar membrane-cytoplasm (reversible)
   1-phosphatidyl-1D-myo-inositol 3,5-bisphosphate (1-16:1, 2-18:1) [cytoplasm] => 1-phosphatidyl-1D-myo-inositol 3,5-bisphosphate (1-16:1, 2-18:1) [vacuolar membrane]

2941. 1-phosphatidyl-1D-myo-inositol 3,5-bisphosphate (1-16:1, 2-18:1) transport, vacuolar membrane-cell envelope
   1-phosphatidyl-1D-myo-inositol 3,5-bisphosphate (1-16:1, 2-18:1) [vacuolar membrane] => 1-phosphatidyl-1D-myo-inositol 3,5-bisphosphate (1-16:1, 2-18:1) [cell envelope]

2942. 1-phosphatidyl-1D-myo-inositol 3,5-bisphosphate (1-16:1, 2-18:1) transport, vacuolar membrane-cell envelope (reversible)
   1-phosphatidyl-1D-myo-inositol 3,5-bisphosphate (1-16:1, 2-18:1) [cell envelope] => 1-phosphatidyl-1D-myo-inositol 3,5-bisphosphate (1-16:1, 2-18:1) [vacuolar membrane]

2943. 1-phosphatidyl-1D-myo-inositol 3,5-bisphosphate (1-18:0, 2-18:1) transport, vacuolar membrane-cytoplasm
   1-phosphatidyl-1D-myo-inositol 3,5-bisphosphate (1-18:0, 2-18:1) [vacuolar membrane] => 1-phosphatidyl-1D-myo-inositol 3,5-bisphosphate (1-18:0, 2-18:1) [cytoplasm]

2944. 1-phosphatidyl-1D-myo-inositol 3,5-bisphosphate (1-18:0, 2-18:1) transport, vacuolar membrane-cytoplasm (reversible)
   1-phosphatidyl-1D-myo-inositol 3,5-bisphosphate (1-18:0, 2-18:1) [cytoplasm] => 1-phosphatidyl-1D-myo-inositol 3,5-bisphosphate (1-18:0, 2-18:1) [vacuolar membrane]

2945. 1-phosphatidyl-1D-myo-inositol 3,5-bisphosphate (1-18:0, 2-18:1) transport, vacuolar membrane-cell envelope
   1-phosphatidyl-1D-myo-inositol 3,5-bisphosphate (1-18:0, 2-18:1) [vacuolar membrane] => 1-phosphatidyl-1D-myo-inositol 3,5-bisphosphate (1-18:0, 2-18:1) [cell envelope]

2946. 1-phosphatidyl-1D-myo-inositol 3,5-bisphosphate (1-18:0, 2-18:1) transport, vacuolar membrane-cell envelope (reversible)
   1-phosphatidyl-1D-myo-inositol 3,5-bisphosphate (1-18:0, 2-18:1) [cell envelope] => 1-phosphatidyl-1D-myo-inositol 3,5-bisphosphate (1-18:0, 2-18:1) [vacuolar membrane]

2947. 1-phosphatidyl-1D-myo-inositol 3,5-bisphosphate (1-18:1, 2-18:1) transport, vacuolar membrane-cytoplasm
   1-phosphatidyl-1D-myo-inositol 3,5-bisphosphate (1-18:1, 2-18:1) [vacuolar membrane] => 1-phosphatidyl-1D-myo-inositol 3,5-bisphosphate (1-18:1, 2-18:1) [cytoplasm]

2948. 1-phosphatidyl-1D-myo-inositol 3,5-bisphosphate (1-18:1, 2-18:1) transport, vacuolar membrane-cytoplasm (reversible)
   1-phosphatidyl-1D-myo-inositol 3,5-bisphosphate (1-18:1, 2-18:1) [cytoplasm] => 1-phosphatidyl-1D-myo-inositol 3,5-bisphosphate (1-18:1, 2-18:1) [vacuolar membrane]

2949. 1-phosphatidyl-1D-myo-inositol 3,5-bisphosphate (1-18:1, 2-18:1) transport, vacuolar membrane-cell envelope
   1-phosphatidyl-1D-myo-inositol 3,5-bisphosphate (1-18:1, 2-18:1) [vacuolar membrane] => 1-phosphatidyl-1D-myo-inositol 3,5-bisphosphate (1-18:1, 2-18:1) [cell envelope]

2950. 1-phosphatidyl-1D-myo-inositol 3,5-bisphosphate (1-18:1, 2-18:1) transport, vacuolar membrane-cell envelope (reversible)
   1-phosphatidyl-1D-myo-inositol 3,5-bisphosphate (1-18:1, 2-18:1) [cell envelope] => 1-phosphatidyl-1D-myo-inositol 3,5-bisphosphate (1-18:1, 2-18:1) [vacuolar membrane]

2951. TAG (1-16:0, 2-16:1, 3-16:0) transport, ER membrane-lipid particle
   triglyceride (1-16:0, 2-16:1, 3-16:0) [endoplasmic reticulum membrane] => triglyceride (1-16:0, 2-16:1, 3-16:0) [lipid particle]

2952. TAG (1-16:0, 2-16:1, 3-16:0) transport, ER membrane-lipid particle (reversible)
   triglyceride (1-16:0, 2-16:1, 3-16:0) [lipid particle] => triglyceride (1-16:0, 2-16:1, 3-16:0) [endoplasmic reticulum membrane]

2953. TAG (1-16:0, 2-16:1, 3-16:1) transport, ER membrane-lipid particle
   triglyceride (1-16:0, 2-16:1, 3-16:1) [endoplasmic reticulum membrane] => triglyceride (1-16:0, 2-16:1, 3-16:1) [lipid particle]

2954. TAG (1-16:0, 2-16:1, 3-16:1) transport, ER membrane-lipid particle (reversible)
   triglyceride (1-16:0, 2-16:1, 3-16:1) [lipid particle] => triglyceride (1-16:0, 2-16:1, 3-16:1) [endoplasmic reticulum membrane]

2955. TAG (1-16:0, 2-16:1, 3-18:0) transport, ER membrane-lipid particle
   triglyceride (1-16:0, 2-16:1, 3-18:0) [endoplasmic reticulum membrane] => triglyceride (1-16:0, 2-16:1, 3-18:0) [lipid particle]

2956. TAG (1-16:0, 2-16:1, 3-18:0) transport, ER membrane-lipid particle (reversible)
   triglyceride (1-16:0, 2-16:1, 3-18:0) [lipid particle] => triglyceride (1-16:0, 2-16:1, 3-18:0) [endoplasmic reticulum membrane]

2957. TAG (1-16:0, 2-16:1, 3-18:1) transport, ER membrane-lipid particle
   triglyceride (1-16:0, 2-16:1, 3-18:1) [endoplasmic reticulum membrane] => triglyceride (1-16:0, 2-16:1, 3-18:1) [lipid particle]

2958. TAG (1-16:0, 2-16:1, 3-18:1) transport, ER membrane-lipid particle (reversible)
   triglyceride (1-16:0, 2-16:1, 3-18:1) [lipid particle] => triglyceride (1-16:0, 2-16:1, 3-18:1) [endoplasmic reticulum membrane]

2959. TAG (1-16:1, 2-16:1, 3-16:0) transport, ER membrane-lipid particle
   triglyceride (1-16:1, 2-16:1, 3-16:0) [endoplasmic reticulum membrane] => triglyceride (1-16:1, 2-16:1, 3-16:0) [lipid particle]

2960. TAG (1-16:1, 2-16:1, 3-16:0) transport, ER membrane-lipid particle (reversible)
   triglyceride (1-16:1, 2-16:1, 3-16:0) [lipid particle] => triglyceride (1-16:1, 2-16:1, 3-16:0) [endoplasmic reticulum membrane]

2961. TAG (1-16:1, 2-16:1, 3-16:1) transport, ER membrane-lipid particle
   triglyceride (1-16:1, 2-16:1, 3-16:1) [endoplasmic reticulum membrane] => triglyceride (1-16:1, 2-16:1, 3-16:1) [lipid particle]

2962. TAG (1-16:1, 2-16:1, 3-16:1) transport, ER membrane-lipid particle (reversible)
   triglyceride (1-16:1, 2-16:1, 3-16:1) [lipid particle] => triglyceride (1-16:1, 2-16:1, 3-16:1) [endoplasmic reticulum membrane]

2963. TAG (1-16:1, 2-16:1, 3-18:0) transport, ER membrane-lipid particle
   triglyceride (1-16:1, 2-16:1, 3-18:0) [endoplasmic reticulum membrane] => triglyceride (1-16:1, 2-16:1, 3-18:0) [lipid particle]

2964. TAG (1-16:1, 2-16:1, 3-18:0) transport, ER membrane-lipid particle (reversible)
   triglyceride (1-16:1, 2-16:1, 3-18:0) [lipid particle] => triglyceride (1-16:1, 2-16:1, 3-18:0) [endoplasmic reticulum membrane]

2965. TAG (1-16:1, 2-16:1, 3-18:1) transport, ER membrane-lipid particle
   triglyceride (1-16:1, 2-16:1, 3-18:1) [endoplasmic reticulum membrane] => triglyceride (1-16:1, 2-16:1, 3-18:1) [lipid particle]

2966. TAG (1-16:1, 2-16:1, 3-18:1) transport, ER membrane-lipid particle (reversible)
   triglyceride (1-16:1, 2-16:1, 3-18:1) [lipid particle] => triglyceride (1-16:1, 2-16:1, 3-18:1) [endoplasmic reticulum membrane]

2967. TAG (1-18:0, 2-16:1, 3-16:0) transport, ER membrane-lipid particle
   triglyceride (1-18:0, 2-16:1, 3-16:0) [endoplasmic reticulum membrane] => triglyceride (1-18:0, 2-16:1, 3-16:0) [lipid particle]

2968. TAG (1-18:0, 2-16:1, 3-16:0) transport, ER membrane-lipid particle (reversible)
   triglyceride (1-18:0, 2-16:1, 3-16:0) [lipid particle] => triglyceride (1-18:0, 2-16:1, 3-16:0) [endoplasmic reticulum membrane]

2969. TAG (1-18:0, 2-16:1, 3-16:1) transport, ER membrane-lipid particle
   triglyceride (1-18:0, 2-16:1, 3-16:1) [endoplasmic reticulum membrane] => triglyceride (1-18:0, 2-16:1, 3-16:1) [lipid particle]

2970. TAG (1-18:0, 2-16:1, 3-16:1) transport, ER membrane-lipid particle (reversible)
   triglyceride (1-18:0, 2-16:1, 3-16:1) [lipid particle] => triglyceride (1-18:0, 2-16:1, 3-16:1) [endoplasmic reticulum membrane]

2971. TAG (1-18:0, 2-16:1, 3-18:0) transport, ER membrane-lipid particle
   triglyceride (1-18:0, 2-16:1, 3-18:0) [endoplasmic reticulum membrane] => triglyceride (1-18:0, 2-16:1, 3-18:0) [lipid particle]

2972. TAG (1-18:0, 2-16:1, 3-18:0) transport, ER membrane-lipid particle (reversible)
   triglyceride (1-18:0, 2-16:1, 3-18:0) [lipid particle] => triglyceride (1-18:0, 2-16:1, 3-18:0) [endoplasmic reticulum membrane]

2973. TAG (1-18:0, 2-16:1, 3-18:1) transport, ER membrane-lipid particle
   triglyceride (1-18:0, 2-16:1, 3-18:1) [endoplasmic reticulum membrane] => triglyceride (1-18:0, 2-16:1, 3-18:1) [lipid particle]

2974. TAG (1-18:0, 2-16:1, 3-18:1) transport, ER membrane-lipid particle (reversible)
   triglyceride (1-18:0, 2-16:1, 3-18:1) [lipid particle] => triglyceride (1-18:0, 2-16:1, 3-18:1) [endoplasmic reticulum membrane]

2975. TAG (1-18:1, 2-16:1, 3-16:0) transport, ER membrane-lipid particle
   triglyceride (1-18:1, 2-16:1, 3-16:0) [endoplasmic reticulum membrane] => triglyceride (1-18:1, 2-16:1, 3-16:0) [lipid particle]

2976. TAG (1-18:1, 2-16:1, 3-16:0) transport, ER membrane-lipid particle (reversible)
   triglyceride (1-18:1, 2-16:1, 3-16:0) [lipid particle] => triglyceride (1-18:1, 2-16:1, 3-16:0) [endoplasmic reticulum membrane]

2977. TAG (1-18:1, 2-16:1, 3-16:1) transport, ER membrane-lipid particle
   triglyceride (1-18:1, 2-16:1, 3-16:1) [endoplasmic reticulum membrane] => triglyceride (1-18:1, 2-16:1, 3-16:1) [lipid particle]

2978. TAG (1-18:1, 2-16:1, 3-16:1) transport, ER membrane-lipid particle (reversible)
   triglyceride (1-18:1, 2-16:1, 3-16:1) [lipid particle] => triglyceride (1-18:1, 2-16:1, 3-16:1) [endoplasmic reticulum membrane]

2979. TAG (1-18:1, 2-16:1, 3-18:0) transport, ER membrane-lipid particle
   triglyceride (1-18:1, 2-16:1, 3-18:0) [endoplasmic reticulum membrane] => triglyceride (1-18:1, 2-16:1, 3-18:0) [lipid particle]

2980. TAG (1-18:1, 2-16:1, 3-18:0) transport, ER membrane-lipid particle (reversible)
   triglyceride (1-18:1, 2-16:1, 3-18:0) [lipid particle] => triglyceride (1-18:1, 2-16:1, 3-18:0) [endoplasmic reticulum membrane]

2981. TAG (1-18:1, 2-16:1, 3-18:1) transport, ER membrane-lipid particle
   triglyceride (1-18:1, 2-16:1, 3-18:1) [endoplasmic reticulum membrane] => triglyceride (1-18:1, 2-16:1, 3-18:1) [lipid particle]

2982. TAG (1-18:1, 2-16:1, 3-18:1) transport, ER membrane-lipid particle (reversible)
   triglyceride (1-18:1, 2-16:1, 3-18:1) [lipid particle] => triglyceride (1-18:1, 2-16:1, 3-18:1) [endoplasmic reticulum membrane]

2983. TAG (1-16:0, 2-18:1, 3-16:0) transport, ER membrane-lipid particle
   triglyceride (1-16:0, 2-18:1, 3-16:0) [endoplasmic reticulum membrane] => triglyceride (1-16:0, 2-18:1, 3-16:0) [lipid particle]

2984. TAG (1-16:0, 2-18:1, 3-16:0) transport, ER membrane-lipid particle (reversible)
   triglyceride (1-16:0, 2-18:1, 3-16:0) [lipid particle] => triglyceride (1-16:0, 2-18:1, 3-16:0) [endoplasmic reticulum membrane]

2985. TAG (1-16:0, 2-18:1, 3-16:1) transport, ER membrane-lipid particle
   triglyceride (1-16:0, 2-18:1, 3-16:1) [endoplasmic reticulum membrane] => triglyceride (1-16:0, 2-18:1, 3-16:1) [lipid particle]

2986. TAG (1-16:0, 2-18:1, 3-16:1) transport, ER membrane-lipid particle (reversible)
   triglyceride (1-16:0, 2-18:1, 3-16:1) [lipid particle] => triglyceride (1-16:0, 2-18:1, 3-16:1) [endoplasmic reticulum membrane]

2987. TAG (1-16:0, 2-18:1, 3-18:0) transport, ER membrane-lipid particle
   triglyceride (1-16:0, 2-18:1, 3-18:0) [endoplasmic reticulum membrane] => triglyceride (1-16:0, 2-18:1, 3-18:0) [lipid particle]

2988. TAG (1-16:0, 2-18:1, 3-18:0) transport, ER membrane-lipid particle (reversible)
   triglyceride (1-16:0, 2-18:1, 3-18:0) [lipid particle] => triglyceride (1-16:0, 2-18:1, 3-18:0) [endoplasmic reticulum membrane]

2989. TAG (1-16:0, 2-18:1, 3-18:1) transport, ER membrane-lipid particle
   triglyceride (1-16:0, 2-18:1, 3-18:1) [endoplasmic reticulum membrane] => triglyceride (1-16:0, 2-18:1, 3-18:1) [lipid particle]

2990. TAG (1-16:0, 2-18:1, 3-18:1) transport, ER membrane-lipid particle (reversible)
   triglyceride (1-16:0, 2-18:1, 3-18:1) [lipid particle] => triglyceride (1-16:0, 2-18:1, 3-18:1) [endoplasmic reticulum membrane]

2991. TAG (1-16:1, 2-18:1, 3-16:0) transport, ER membrane-lipid particle
   triglyceride (1-16:1, 2-18:1, 3-16:0) [endoplasmic reticulum membrane] => triglyceride (1-16:1, 2-18:1, 3-16:0) [lipid particle]